Tartrate degradation in Devosia marina

Class: Carbohydrate acid metabolism. Proteins placed by automatic annotation (unreviewed entries).

Sub-pathway: 2-hydroxy-3-oxosuccinate from L-tartrate
Step 1 of 1: tartrate dehydrogenase (EC 1.1.1.93); tartrate decarboxylase (EC 4.1.1.73); D-malate dehydrogenase (decarboxylating) (EC 1.1.1.83). Genes: GO014_12950 (A0A7X3FSP4)
  (2R,3R)-tartrate + NAD(+) = 2-hydroxy-3-oxosuccinate + NADH + H(+) [RHEA:15209]
  (2R,3R)-tartrate + H(+) = (R)-glycerate + CO2 [RHEA:13317]
  (R)-malate + NAD(+) = pyruvate + CO2 + NADH [RHEA:18365]
  (2R,3S)-tartrate + NAD(+) = 2-hydroxy-3-oxosuccinate + NADH + H(+) [RHEA:16457]
  tartrate + NAD(+) = 2-hydroxy-3-oxosuccinate + NADH + H(+) [RHEA:18853]
